Nitrogen metabolism - Desulfovibrio falkowii
KEGG pathway dfk00910
Organism: Desulfovibrio falkowii (Prokaryotes > Bacteria > Thermodesulfobacteriota > Desulfovibrio)
The steps and any description are KEGG's general ones. This genome's genes are matched to them by orthology.
Only part of this genome's gene assignments is listed here.
Class: Metabolism > Energy metabolism

[Reactions]
L-Glutamate <=> Ammonia. L-Glutamate + NADP+ + H2O <=> 2-Oxoglutarate + Ammonia + NADPH + H+ (R00248, EC 1.4.1.4). Catalysed by glutamate dehydrogenase (NADP+): gdhA (ACF3NB_05035).
Hydroxylamine => Ammonia. Ammonia + NAD+ + H2O <=> Hydroxylamine + NADH + H+ (R00143, EC 1.7.99.1). Catalysed by hydroxylamine reductase: hcp (ACF3NB_01015).
